Organism: Oryza sativa ssp. japonica
Source: MapMan bin assignment (PLAZA 5.0)

Genes assigned to this bin (1):
- LOC4348965 (DNA ligase 1)

MapMan bin: DNA damage response > base excision repair (BER) > DNA ligase (LIG1)
Identifier: 14.5.5
Parent bin: DNA damage response > base excision repair (BER)
